Mannan Metabolism in Rhodopirellula baltica SH 1
Subsystem of EMBL GEMs Rhodopirellula baltica SH 1, a genome-scale metabolic model of Rhodopirellula baltica SH 1. It holds 3 reactions and 1 gene.
The model file names no subsystems; reactions are grouped by the subsystem or pathway that their identifiers have in BiGG, VMH, KEGG or MetaCyc, so a group may be only a fragment of its pathway.

1. Mannase (MANA3)
   H2O + Mannotetraose → D-Mannose + Mannotriose (beta-1,4)  (cytosol)
   Genes: NP_865490.1

2. Mannase (MANA2)
   H2O + Mannotriose (beta-1,4) → D-Mannose + Mannobiose (beta-1,4)  (cytosol)
   Genes: NP_865490.1

3. Mannase (MANA1)
   H2O + Mannobiose (beta-1,4) → 2 D-Mannose  (cytosol)
   Genes: NP_865490.1